Pathway: Glycerolipid metabolism - Microbacterium betulae
KEGG pathway mbet00561
Organism: Microbacterium betulae (Prokaryotes > Bacteria > Actinomycetota > Microbacterium)
Genes are placed on KEGG's reference pathway by orthology. The organism may not use every step.
Class: Metabolism > Lipid metabolism

## Reactions
* 1-Acyl-sn-glycerol 3-phosphate => Phosphatidate. Phosphatidate + CoA <=> 1-Acyl-sn-glycerol 3-phosphate + Acyl-CoA (R02241, EC 2.3.1.51). Catalysed by 1-acyl-sn-glycerol-3-phosphate acyltransferase: N8K70_10710, N8K70_11965.
* sn-Glycerol 3-phosphate => Glycerol. sn-Glycerol 3-phosphate + H2O <=> Glycerol + Orthophosphate (R00841, EC 3.1.3.21). Catalysed by glycerol-1-phosphatase: N8K70_11345.
* Glycerol => sn-Glycerol 3-phosphate. ATP + Glycerol <=> ADP + sn-Glycerol 3-phosphate (R00847, EC 2.7.1.30). Catalysed by glycerol kinase: glpK (N8K70_09320).
* Digalactosyl-diacylglycerol => 1,2-Diacyl-3-beta-D-galactosyl-sn-glycerol. Digalactosyl-diacylglycerol + H2O <=> 1,2-Diacyl-3-beta-D-galactosyl-sn-glycerol + D-Galactose (R04470, EC 3.2.1.22). Catalysed by alpha-galactosidase: N8K70_02380, N8K70_13195, N8K70_13965.
* Glycerone => Glycerone phosphate. Phosphoenolpyruvate + Glycerone <=> Pyruvate + Glycerone phosphate (R01012, EC 2.7.1.121). Catalysed by phosphoenolpyruvate---glycerone phosphotransferase subunit DhaK: dhaK (N8K70_04750); phosphoenolpyruvate---glycerone phosphotransferase subunit DhaL: dhaL (N8K70_04745); phosphoenolpyruvate---glycerone phosphotransferase subunit DhaM: dhaM (N8K70_04740).
* D-Glyceraldehyde <=> D-Glycerate. D-Glyceraldehyde + NAD+ + H2O <=> D-Glycerate + NADH + H+ (R01752, EC 1.2.1.3). Catalysed by aldehyde dehydrogenase (NAD+): N8K70_15945, N8K70_16540, N8K70_16620.
* D-Glycerate => 2-Phospho-D-glycerate. D-Glycerate + ATP <=> 2-Phospho-D-glycerate + ADP (R08572, EC 2.7.1.165). Catalysed by glycerate 2-kinase: N8K70_02760, N8K70_14070.
